A KEGG organism pathway
Organism: Actinoallomurus sp. NBC_01490 (Prokaryotes > Bacteria > Actinomycetota > Actinoallomurus)
Genes are placed on KEGG's reference pathway by orthology. The organism may not use every step.

## Genes
  OG417_33655: glycoside hydrolase [K01186; EC 3.2.1.18]
  OG417_33690: exo-alpha-sialidase [K01186; EC 3.2.1.18]
  OG417_12325: DUF4982 domain-containing protein [K01190; EC 3.2.1.23]
  OG417_22945: DUF4981 domain-containing protein [K01190; EC 3.2.1.23]
  OG417_12605: beta-N-acetylhexosaminidase [K12373; EC 3.2.1.52]
  OG417_23470: beta-N-acetylhexosaminidase [K12373; EC 3.2.1.52]
  OG417_25660: beta-N-acetylhexosaminidase [K12373; EC 3.2.1.52]
  OG417_30315: beta-N-acetylhexosaminidase [K12373; EC 3.2.1.52]
  OG417_31765: family 20 glycosylhydrolase [K12373; EC 3.2.1.52]
  OG417_32730: glycosyl hydrolase-related protein [K01191; EC 3.2.1.24]
  OG417_32735: glycosyl hydrolase-related protein [K01191; EC 3.2.1.24]
  OG417_35145: glycosyl hydrolase-related protein [K01191; EC 3.2.1.24]
  OG417_35265: glycosyl hydrolase-related protein [K01191; EC 3.2.1.24]
  OG417_35480: hypothetical protein [K01191; EC 3.2.1.24]
  OG417_35475: hypothetical protein [K01192; EC 3.2.1.25]
  OG417_23475: alpha-L-fucosidase [K01206; EC 3.2.1.51]
  OG417_23765: alpha-L-fucosidase [K01206; EC 3.2.1.51]
  OG417_33255: glycoside hydrolase family 95 protein [K15923; EC 3.2.1.51]
  OG417_42220: RICIN domain-containing protein [K01201; EC 3.2.1.45]

The pathway described above: Other glycan degradation - Actinoallomurus sp. NBC_01490
KEGG pathway actq00511
Class: Metabolism > Glycan biosynthesis and metabolism
